Molybdopterin biosynthesis in Picea sitchensis

Class: Cofactor biosynthesis. Proteins placed by automatic annotation (unreviewed entries).

Member: molybdopterin molybdotransferase (EC 2.10.1.1); molybdopterin adenylyltransferase (EC 2.7.7.75). Genes: B8LQ00
  adenylyl-molybdopterin + molybdate = Mo-molybdopterin + AMP + H(+) [RHEA:35047]
  molybdopterin + ATP + H(+) = adenylyl-molybdopterin + diphosphate [RHEA:31331]
Other members. Genes: A9NR15
